A KEGG organism pathway
Organism: Commensalibacter melissae ESL0284 (Prokaryotes > Bacteria > Alphaproteobacteria > Commensalibacter)
Genes are placed on KEGG's reference pathway by orthology. The organism may not use every step.

## Reaction sequence 1 (genes listed for only part of it)
(1) CO2 + D-Ribulose 1,5-bisphosphate => 3-Phospho-D-glycerate. Reaction R00024. No gene is listed for this step.
(2) 3-Phospho-D-glycerate => 3-Phospho-D-glyceroyl phosphate. ATP + 3-Phospho-D-glycerate <=> ADP + 3-Phospho-D-glyceroyl phosphate (R01512, EC 2.7.2.3). Catalysed by phosphoglycerate kinase: pgk (GN303_07335).
(3) 3-Phospho-D-glyceroyl phosphate => D-Glyceraldehyde 3-phosphate. D-Glyceraldehyde 3-phosphate + Orthophosphate + NAD+ <=> 3-Phospho-D-glyceroyl phosphate + NADH + H+ (R01061, EC 1.2.1.12). Catalysed by glyceraldehyde 3-phosphate dehydrogenase (phosphorylating): gap (GN303_07330).
(4) D-Glyceraldehyde 3-phosphate <=> Glycerone phosphate (R01015, EC 5.3.1.1). Catalysed by triosephosphate isomerase (TIM): GN303_04675.
(5) D-Glyceraldehyde 3-phosphate + Glycerone phosphate => D-Fructose 1,6-bisphosphate. D-Fructose 1,6-bisphosphate <=> Glycerone phosphate + D-Glyceraldehyde 3-phosphate (R01068, EC 4.1.2.13). Catalysed by fructose-bisphosphate aldolase, class I: GN303_03330.
(6) D-Fructose 1,6-bisphosphate => D-Fructose 6-phosphate. D-Fructose 1,6-bisphosphate + H2O <=> D-Fructose 6-phosphate + Orthophosphate (R00762, EC 3.1.3.11). Catalysed by fructose-1,6-bisphosphatase II / sedoheptulose-1,7-bisphosphatase: glpX (GN303_01110).
(7) D-Fructose 6-phosphate + D-Glyceraldehyde 3-phosphate <=> D-Erythrose 4-phosphate + D-Xylulose 5-phosphate (R01067, EC 2.2.1.1). Catalysed by transketolase: tkt (GN303_00495).
(8) D-Erythrose 4-phosphate + Glycerone phosphate => Sedoheptulose 1,7-bisphosphate. Sedoheptulose 1,7-bisphosphate <=> Glycerone phosphate + D-Erythrose 4-phosphate (R01829, EC 4.1.2.13). Catalysed by fructose-bisphosphate aldolase, class I: GN303_03330.
(9) From the product of step 7: D-Erythrose 4-phosphate + D-Fructose 6-phosphate => Sedoheptulose 7-phosphate + D-Glyceraldehyde 3-phosphate. Sedoheptulose 7-phosphate + D-Glyceraldehyde 3-phosphate <=> D-Erythrose 4-phosphate + D-Fructose 6-phosphate (R08575, EC 2.2.1.2). Catalysed by transaldolase / glucose-6-phosphate isomerase: GN303_00500.
(10) From the product of step 8: Sedoheptulose 1,7-bisphosphate => Sedoheptulose 7-phosphate. Sedoheptulose 1,7-bisphosphate + H2O <=> Sedoheptulose 7-phosphate + Orthophosphate (R01845, EC 3.1.3.11, 3.1.3.37). Catalysed by fructose-1,6-bisphosphatase II / sedoheptulose-1,7-bisphosphatase: glpX.
(11) Sedoheptulose 7-phosphate + D-Glyceraldehyde 3-phosphate <=> D-Ribose 5-phosphate + D-Xylulose 5-phosphate (R01641, EC 2.2.1.1). Catalysed by transketolase: tkt.
(12) D-Ribose 5-phosphate <=> D-Ribulose 5-phosphate (R01056, EC 5.3.1.6). Catalysed by ribose 5-phosphate isomerase A: rpiA (GN303_00530); ribose 5-phosphate isomerase B: rpiB (GN303_00450).
(13) From the product of step 11: D-Xylulose 5-phosphate => D-Ribulose 5-phosphate. D-Ribulose 5-phosphate <=> D-Xylulose 5-phosphate (R01529, EC 5.1.3.1). Catalysed by ribulose-phosphate 3-epimerase: GN303_01785.
(14) D-Ribulose 5-phosphate => D-Ribulose 1,5-bisphosphate. Reaction R01523. No gene is listed for this step.

## Reaction sequence 2 (genes listed for only part of it)
(1) Phosphoenolpyruvate => Oxaloacetate. Orthophosphate + Oxaloacetate <=> H2O + Phosphoenolpyruvate + CO2 (R00345, EC 4.1.1.31). Catalysed by phosphoenolpyruvate carboxylase: GN303_03930.
(2) Oxaloacetate <=> L-Aspartate. Reaction R00355. No gene is listed for this step.
(3) L-Aspartate <=> Oxaloacetate. Reaction R00355. No gene is listed for this step.
(4) Oxaloacetate => Phosphoenolpyruvate. ATP + Oxaloacetate <=> ADP + Phosphoenolpyruvate + CO2 (R00341, EC 4.1.1.49). Catalysed by phosphoenolpyruvate carboxykinase (ATP): GN303_02065.

## Further reactions
* (S)-Malate <=> Pyruvate + CO2. (S)-Malate + NADP+ <=> Pyruvate + CO2 + NADPH + H+ (R00216, EC 1.1.1.40). Catalysed by malate dehydrogenase (oxaloacetate-decarboxylating)(NADP+): GN303_00870.

Name of this pathway: Carbon fixation in photosynthetic organisms - Commensalibacter melissae ESL0284
KEGG pathway comm00710
Class: Metabolism > Energy metabolism
